Organism: Eragrostis curvula
Source: MapMan bin assignment (PLAZA 5.0)

Genes assigned to this bin (1):
- EJB05_21609

MapMan bin: RNA biosynthesis > transcriptional regulation > AP2/ERF  transcription factor superfamily > transcription factor (APD1)
Identifier: 15.5.7.4
Parent bin: RNA biosynthesis > transcriptional regulation > AP2/ERF  transcription factor superfamily
